Hydrolases: glycosylases (EC 3.2) in the metabolic network rhea_DICDI of Dictyostelium discoideum (Social amoeba)

- ADP-ribosyl cyclase/cyclic ADP-ribose hydrolase: ADP-beta-D-ribose + nicotinamide <=> NAD(+) + H(+) + H2O [generic compartment 1]. Genes: tirA. EC 3.2.2.6
- protein-glucosylgalactosylhydroxylysine glucosidase: (5R)-5-O-(beta-D-galactosyl)-5-hydroxy-L-lysyl-[collagen] + D-glucose <=> (5R)-5-O-[alpha-D-glucosyl-(1->2)-beta-D-galactosyl]-5-hydroxy-L-lysyl-[collagen] + H2O [generic compartment 1]. Genes: athl1. EC 3.2.1.107
- alpha-L-fucosidase: alpha-L-fucose + an alcohol <=> an alpha-L-fucoside + H2O [generic compartment 1]. Genes: alfA. EC 3.2.1.51
- [protein ADP-ribosylarginine] hydrolase: L-arginyl-[protein] + ADP-beta-D-ribose <=> N(omega)-(ADP-D-ribosyl)-L-arginyl-[protein] + H2O [generic compartment 1]. Genes: adprh. EC 3.2.2.19
- purine nucleosidase: D-ribose + a purine nucleobase <=> a purine D-ribonucleoside + H2O [generic compartment 1]. Genes: iunH. EC 3.2.2.1
- mannosyl-oligosaccharide alpha-1,3-glucosidase: N(4)-(alpha-D-Glc-(1->3)-alpha-D-Glc-(1->3)-alpha-D-Man-(1->2)-alpha-D-Man-(1->2)-alpha-D-Man-(1->3)-[alpha-D-Man-(1->2)-alpha-D-Man-(1->3)-[alpha-D-Man-(1->2)-alpha-D-Man-(1->6)]-alpha-D-Man-(1->6)]-beta-D-Man-(1->4)-beta-D-GlcNAc-(1->4)-beta-D-GlcNAc)-L-asparaginyl-[protein] + H2O <=> N(4)-(alpha-D-Glc-(1->3)-alpha-D-Man-(1->2)-alpha-D-Man-(1->2)-alpha-D-Man-(1->3)-[alpha-D-Man-(1->2)-alpha-D-Man-(1->3)-[alpha-D-Man-(1->2)-alpha-D-Man-(1->6)]-alpha-D-Man-(1->6)]-beta-D-Man-(1->4)-beta-D-GlcNAc-(1->4)-beta-D-GlcNAc)-L-asparaginyl-[protein] + beta-D-glucose [generic compartment 1]. Genes: modA. EC 3.2.1.207
- mannosyl-oligosaccharide alpha-1,3-glucosidase: N(4)-(alpha-D-Man-(1->2)-alpha-D-Man-(1->2)-alpha-D-Man-(1->3)-[alpha-D-Man-(1->2)-alpha-D-Man-(1->3)-[alpha-D-Man-(1->2)-alpha-D-Man-(1->6)]-alpha-D-Man-(1->6)]-beta-D-Man-(1->4)-beta-D-GlcNAc-(1->4)-beta-D-GlcNAc)-L-asparaginyl-[protein] (N-glucan mannose isomer 9A1,2,3B1,2,3) + beta-D-glucose <=> N(4)-(alpha-D-Glc-(1->3)-alpha-D-Man-(1->2)-alpha-D-Man-(1->2)-alpha-D-Man-(1->3)-[alpha-D-Man-(1->2)-alpha-D-Man-(1->3)-[alpha-D-Man-(1->2)-alpha-D-Man-(1->6)]-alpha-D-Man-(1->6)]-beta-D-Man-(1->4)-beta-D-GlcNAc-(1->4)-beta-D-GlcNAc)-L-asparaginyl-[protein] + H2O [generic compartment 1]. Genes: modA. EC 3.2.1.207
- ribosylpyrimidine nucleosidase: D-ribose + a pyrimidine nucleobase <=> a pyrimidine ribonucleoside + H2O [generic compartment 1]. Genes: iunH. EC 3.2.2.8
- alpha,alpha-trehalase: alpha-D-glucose + beta-D-glucose <=> alpha,alpha-trehalose + H2O [generic compartment 1]. Genes: DDB_G0283473. EC 3.2.1.28
